Protein biosynthesis > mRNA quality control > NMD Nonsense-Mediated Decay > SMG1C protein kinase complex > kinase component SMG1
Setaria viridis, MapMan bin assignment (PLAZA 5.0)

Identifier: 17.3.2.2.1
Parent bin: Protein biosynthesis > mRNA quality control > NMD Nonsense-Mediated Decay > SMG1C protein kinase complex

Genes assigned to this bin (1):
- LOC117839271 (uncharacterized LOC117839271)
